EMBL GEMs Nocardia jejuensis NBRC 103114: Exchange and demand reactions
Organism: Nocardia jejuensis NBRC 103114
146 reactions.

Boundary reactions, extracellular space, both ways: (S)-Propane-1,2-diol; D-Glucose; H2O; 2-Dehydro-D-gluconate; H+; L-Leucine; 3-Methylbutanoic acid; L-alanine-D-glutamate-meso-2,6-diaminoheptanedioate; 4-Aminobenzoate; 4-Hydroxybenzaldehyde; Chloride; L-Arabinose; L Arabinitol; 4-Aminobutanoate; Acetaldehyde; N-Acetyl-D-glucosamine; Choline; Phosphate; O-Acetyl-L-serine; Acetyl-cystine-bimane; Ammonium; Adenine; Acetamide; Agmatine; L-Malate; D-Alanyl-D-alanine; L-Asparagine; D-Alanine; L-Glutamine; Glycine; L-Serine; L-Threonine; L-Arginine; Allantoin; Cys-Gly; Maltose; N-Acetyl-D-glucosamine(anhydrous)N-Acetylmuramic acid; D Arabinose; Fe3+; L-Lysine; Ornithine; L-Aspartate; Potassium; L-Proline; Beta-Alanine; Cellobiose; Methanol; Alpha Methyl D glucoside; Beta Methylglucoside; Bimane; Butanesulfonate; Butanesulfonate; Benzoate; Calcium; Choline sulfate; Citrate; Magnesium; Mn2+; Co2+; Zinc; Succinate; CO2; L-Carnitine; Cytosine; Cu2+; O2; L-Glutamate; Cytidine; Decanoate (n-C10:0); D-Lactate; D-Serine; D-Galacturonate; Ethanesulfonate; Ethanesulfonate; Fe2+; Enterochelin; Folate; D-Fructose; Fumarate; D-Galactose; L-Galactonate; D-Glucuronate; Beta-1,3/1,4-glucan (Barley, n=6, Glc beta1->3,4 Glc); Beta-1,3/1,4-glucan (Barley, n=4, Glc beta1->3,4 Glc); Glycerol 3-phosphate; D-Glyceraldehyde; Glycine betaine; Glycerol; Guanine; Hydrogen sulfide; 3-hydroxycinnamic acid; Protoheme; Hexanesulfonate; 4-Hydroxyphenylacetate; 3-(3-hydroxy-phenyl)propionate; Hypoxanthine; Taurine; Indole 3 acetaldehyde; L-Isoleucine; Myo-Inositol; Isethionic acid; Isethionate; Lactose; Laminaribiose; Maltoheptaose; D-Mannose; L-Methionine; Molybdate; Methanesulfonate; Nicotinate; Nitrite; UMP; Nitrate; Nitric oxide; Undecaprenyl diphosphate galactose-rhamnose-mannose-abequose-acetyl; Octanoate (n-C8:0); Phenylacetic acid; Phthiocerol dimycocerosate A (Mtb); (R)-Pantothenate; Propionate (n-C3:0); Phosphonate; Sulfate; Urate; L-Valine; Ribitol; Spermidine; Urea; D-Ribose; Salmochelin-S4; D-Sorbitol; Sulfur; Sulfoacetate; Sulfoacetate; D-tartrate; Thymidine; Trehalose; Thiosulfate; Uracil; Vanillin; Xanthine; Xylotriose; D-Xylose; Xylobiose.

Boundary reactions, cytosol, leaves the system: 4-Hydroxy-benzyl alcohol; Bis-molybdopterin guanine dinucleotide; Siroheme.